Regulon: Sopen11g007720 targets (part 2 of 2)
Species: Solanum pennellii
Database: PlantRegMap
Method: promoter scan with the factor's binding motif, no further support

Genes with the motif in their promoter, continued:
Sopen07g030400, Sopen04g003750, Sopen03g033410, Sopen09g011410, Sopen12g024270, Sopen06g021750, Sopen01g008150, Sopen01g004380, Sopen06g031940, Sopen01g004580, Sopen12g027240, Sopen08g019760, Sopen02g012980, Sopen11g013620, Sopen05g003530, Sopen00g011220, Sopen09g032190, Sopen04g035520, Sopen08g025060, Sopen08g028220, Sopen00g001980, Sopen00g011230, Sopen01g019180, Sopen09g036280, Sopen00g012100,
Sopen06g017730, Sopen09g002270, Sopen04g035060, Sopen07g021660, Sopen03g008040, Sopen09g012660, Sopen08g005110, Sopen04g017790, Sopen08g007850, Sopen07g004810, Sopen10g029620, Sopen09g010890, Sopen01g052660, Sopen07g034740, Sopen03g010390, Sopen01g013280, Sopen11g028620, Sopen01g020830, Sopen02g026770, Sopen09g003740, Sopen11g024930, Sopen00g011570, Sopen02g012660, Sopen10g030000, Sopen03g001750,
Sopen06g024730, Sopen01g027950, Sopen00g004760, Sopen02g038820, Sopen09g013840, Sopen05g012240, Sopen12g029940, Sopen04g019320, Sopen08g003330, Sopen06g002430, Sopen10g017370, Sopen12g027840, Sopen05g031130, Sopen06g022790, Sopen12g029300, Sopen12g034140, Sopen12g006990, Sopen10g028480, Sopen09g001230, Sopen08g016690, Sopen05g003520, Sopen00g002280, Sopen09g036270, Sopen01g017900, Sopen08g017060,
Sopen01g009370, Sopen03g003870, Sopen07g002730, Sopen03g038270, Sopen08g019630, Sopen12g019950, Sopen10g006130, Sopen06g011530, Sopen06g022070, Sopen01g046790, Sopen12g023830, Sopen00g008870, Sopen06g015250, Sopen12g021580, Sopen02g004520, Sopen07g003010, Sopen01g030650, Sopen01g024320, Sopen12g025130, Sopen11g002620, Sopen01g022860, Sopen04g027420, Sopen00g008340, Sopen04g029320, Sopen02g033720,
Sopen00g001810, Sopen05g009600, Sopen08g003690, Sopen09g022860, Sopen01g006650, Sopen10g031460, Sopen06g017420, Sopen00g012570, Sopen09g009200, Sopen11g011330, Sopen07g023730, Sopen10g016420, Sopen07g011490, Sopen03g008320, Sopen07g001690, Sopen04g002720, Sopen08g012920, Sopen04g030020, Sopen07g028260, Sopen02g024060, Sopen09g005400, Sopen09g022620, Sopen06g019300, Sopen03g030210, Sopen08g012980,
Sopen03g015820, Sopen01g048650, Sopen05g006990, Sopen07g017330, Sopen07g016330, Sopen11g027800, Sopen07g031070, Sopen00g006020, Sopen01g039320, Sopen01g049920, Sopen02g036600, Sopen08g001900, Sopen09g034940, Sopen00g007480, Sopen04g002850, Sopen04g035100, Sopen11g001910, Sopen06g023610, Sopen12g024540, Sopen01g046890, Sopen06g006360, Sopen03g036640, Sopen01g030760, Sopen07g029290, Sopen07g002340,
Sopen07g032030, Sopen10g001720, Sopen08g025240, Sopen01g005140, Sopen10g009430, Sopen05g034120, Sopen09g023900, Sopen11g028930, Sopen05g006590, Sopen00g007660, Sopen08g011550, Sopen04g010410, Sopen07g014660, Sopen05g002920, Sopen02g004010, Sopen02g018260, Sopen04g023900, Sopen01g030830, Sopen04g015790, Sopen01g028810, Sopen08g022940, Sopen10g010700, Sopen03g041780, Sopen00g008210, Sopen11g022130,
Sopen08g027700, Sopen09g021370, Sopen08g028640, Sopen07g033680, Sopen00g001790, Sopen11g026600, Sopen03g041030, Sopen01g024290, Sopen01g041440, Sopen00g002110, Sopen05g005830, Sopen04g036390, Sopen08g010040, Sopen11g004720, Sopen07g013130, Sopen09g022500, Sopen09g025230, Sopen09g013550, Sopen08g023230, Sopen03g018960, Sopen06g028230, Sopen03g004440, Sopen09g021880, Sopen04g018640, Sopen06g034690,
Sopen04g026820, Sopen07g025090, Sopen11g006270, Sopen07g033880, Sopen12g004880, Sopen08g016870, Sopen11g023630, Sopen07g031330, Sopen09g022110, Sopen09g027760, Sopen12g026960, Sopen01g037300, Sopen04g011960, Sopen02g026570, Sopen00g012840, Sopen10g035070, Sopen09g010300, Sopen10g001660, Sopen06g030830, Sopen06g019650, Sopen12g033260, Sopen05g004870, Sopen00g007550, Sopen07g023700, Sopen06g032930,
Sopen04g006330, Sopen01g039070, Sopen09g023150, Sopen08g008790, Sopen01g048660, Sopen12g018770, Sopen07g032610, Sopen06g006020, Sopen05g025730, Sopen03g012510, Sopen08g031500, Sopen06g008560, Sopen06g015030, Sopen00g001250, Sopen12g004290, Sopen01g028150, Sopen06g016970, Sopen00g002480, Sopen08g008940, Sopen09g029670, Sopen05g025530, Sopen00g012140, Sopen00g001860, Sopen11g009810, Sopen00g004040,
Sopen04g010290, Sopen03g035890, Sopen09g016380, Sopen10g022750, Sopen09g002200, Sopen03g015680, Sopen11g003920, Sopen07g009400, Sopen05g023050, Sopen05g017740, Sopen09g034650, Sopen03g010400, Sopen12g005220, Sopen12g034510, Sopen04g016250, Sopen11g026500, Sopen00g002150, Sopen04g010260, Sopen05g032380, Sopen08g027580, Sopen01g016880, Sopen01g050640, Sopen03g030300, Sopen04g009130, Sopen00g007020,
Sopen01g018550, Sopen04g008200, Sopen03g035460, Sopen10g009810, Sopen01g010160, Sopen07g023550, Sopen10g024210, Sopen08g011240, Sopen08g022180, Sopen10g033660, Sopen02g031380, Sopen03g036400, Sopen10g025120, Sopen03g001200, Sopen01g020710, Sopen10g004910, Sopen00g008940, Sopen11g027170, Sopen03g017600, Sopen04g001410, Sopen11g027240, Sopen12g008420, Sopen06g022690, Sopen11g027270, Sopen09g020470,
Sopen02g001160, Sopen04g035770, Sopen08g003700, Sopen07g014890, Sopen07g004330, Sopen04g008360, Sopen04g004040, Sopen05g016500, Sopen06g007000, Sopen01g023700, Sopen06g033390, Sopen05g019190, Sopen12g031590, Sopen00g011110, Sopen09g033700, Sopen02g034690, Sopen01g037680, Sopen00g005750, Sopen01g039690, Sopen07g020290, Sopen01g002270, Sopen04g007990, Sopen08g022790, Sopen11g021200, Sopen03g001390,
Sopen02g009370, Sopen01g050020, Sopen01g035140, Sopen02g022800, Sopen04g008430, Sopen11g001840, Sopen05g034760, Sopen00g012130, Sopen05g010120, Sopen07g021860, Sopen10g006440, Sopen00g002270, Sopen12g004120, Sopen04g029680, Sopen04g026490, Sopen04g011320, Sopen08g010750, Sopen01g051270, Sopen07g008230, Sopen02g036890, Sopen00g011640, Sopen07g026440, Sopen12g027660, Sopen09g008820, Sopen06g017790,
Sopen10g001890, Sopen08g007910, Sopen11g009460, Sopen10g001220, Sopen03g003010, Sopen01g022780, Sopen09g015520, Sopen02g007130, Sopen06g014340, Sopen07g024590, Sopen05g034750, Sopen03g023610, Sopen02g009010, Sopen06g010220, Sopen07g007780, Sopen04g020320, Sopen03g015550, Sopen10g005690, Sopen01g035150, Sopen00g013180, Sopen04g019520, Sopen07g009430, Sopen09g005790, Sopen07g020030, Sopen12g009050,
Sopen07g019600, Sopen11g023980, Sopen08g030880, Sopen09g002180, Sopen00g007950, Sopen07g001910, Sopen00g002470, Sopen04g003720, Sopen06g027470, Sopen06g022160, Sopen01g004660, Sopen05g021970, Sopen06g027310, Sopen08g029150, Sopen05g023020, Sopen04g023740, Sopen09g031020, Sopen02g012390, Sopen12g003710, Sopen00g009030, Sopen00g011610, Sopen10g016930, Sopen07g029450, Sopen08g012760, Sopen08g021860,
Sopen01g002850, Sopen12g016740, Sopen10g027280, Sopen11g016800, Sopen01g027000, Sopen02g038140, Sopen00g008900, Sopen05g017780, Sopen00g012500, Sopen05g009930, Sopen00g011340, Sopen04g015910, Sopen06g024200, Sopen09g014100, Sopen07g020040, Sopen01g021910, Sopen07g009530, Sopen04g016220, Sopen06g009260, Sopen03g039940, Sopen01g007930, Sopen05g033280, Sopen09g014380, Sopen02g009410, Sopen09g026760,
Sopen05g030730, Sopen07g018530, Sopen03g026790, Sopen09g005500, Sopen11g009190, Sopen04g025880, Sopen12g016160, Sopen07g015750, Sopen10g013440, Sopen03g003230, Sopen08g002620, Sopen01g004250, Sopen05g032030, Sopen03g020150, Sopen05g027180, Sopen05g014760, Sopen05g011010, Sopen09g029750, Sopen05g008060, Sopen06g027130, Sopen07g021810, Sopen08g021360, Sopen00g004580, Sopen12g014860, Sopen10g002080,
Sopen06g015340, Sopen00g010780, Sopen01g002140, Sopen00g010540, Sopen02g014890, Sopen00g012440, Sopen03g003940, Sopen00g010400, Sopen08g027610, Sopen08g030890, Sopen01g022010, Sopen11g013740, Sopen02g013290, Sopen08g010180, Sopen10g007370, Sopen01g030570, Sopen08g005880, Sopen05g017420, Sopen10g030630, Sopen11g011470, Sopen01g029630, Sopen01g037400, Sopen11g030000, Sopen06g020160, Sopen01g039440,
Sopen03g011480, Sopen12g029510, Sopen12g011250, Sopen00g001300, Sopen11g022820, Sopen12g002900, Sopen04g035360, Sopen07g020900, Sopen10g013340, Sopen07g024100, Sopen02g024950, Sopen02g006110, Sopen05g024770, Sopen08g021200, Sopen01g015920, Sopen00g013270, Sopen03g009120, Sopen06g001600, Sopen01g002260, Sopen09g020860, Sopen01g042020, Sopen03g026870, Sopen05g018480, Sopen01g020730, Sopen09g023230,
Sopen12g021430, Sopen12g011260, Sopen00g008410, Sopen06g002630, Sopen05g022680, Sopen01g001070, Sopen06g019460, Sopen03g001380, Sopen07g023720, Sopen11g016430, Sopen03g025110, Sopen06g030460, Sopen12g025650, Sopen09g034970, Sopen09g011580, Sopen11g003450, Sopen09g034200, Sopen00g009780, Sopen09g029280, Sopen04g016340, Sopen10g011240, Sopen08g008230, Sopen04g015810, Sopen09g014990, Sopen08g023950,
Sopen05g006920, Sopen04g034960, Sopen00g012110, Sopen11g012380, Sopen02g017860, Sopen12g008430, Sopen00g014380, Sopen00g010290, Sopen06g012550, Sopen12g004010, Sopen00g001320, Sopen02g007390, Sopen07g009420, Sopen00g011280, Sopen12g031990, Sopen10g025260, Sopen09g017250, Sopen08g008530, Sopen11g007310, Sopen08g026650, Sopen10g014700, Sopen05g005930, Sopen01g032860, Sopen05g010310, Sopen01g052650,
Sopen10g032910, Sopen05g015730, Sopen02g003630, Sopen07g023560, Sopen00g014020, Sopen00g007560, Sopen06g013210, Sopen00g004850, Sopen10g001870, Sopen09g002150, Sopen07g034730, Sopen00g012360, Sopen07g001340, Sopen12g024360, Sopen12g026770, Sopen08g023890, Sopen03g034280, Sopen07g020850, Sopen00g011240, Sopen00g005190, Sopen04g011880, Sopen10g020170, Sopen09g024250, Sopen00g001720, Sopen11g025590,
Sopen10g015420, Sopen05g020220, Sopen07g021400, Sopen11g006290, Sopen07g017030, Sopen00g002230, Sopen01g006000, Sopen06g033590, Sopen06g028480, Sopen06g004180, Sopen11g026230, Sopen01g016600, Sopen07g012610, Sopen07g009450, Sopen00g012170, Sopen00g008490, Sopen07g020870, Sopen06g025630, Sopen03g030100, Sopen05g005720, Sopen06g010410, Sopen04g030600, Sopen08g028890, Sopen05g007290, Sopen03g032680,
Sopen07g005190, Sopen12g005860, Sopen01g012610, Sopen10g030150, Sopen07g030160, Sopen12g021600, Sopen12g024810, Sopen06g018170, Sopen07g005760, Sopen01g006190, Sopen10g010880, Sopen12g033080, Sopen03g003060, Sopen03g015330, Sopen12g006250, Sopen00g010620, Sopen04g008420, Sopen04g002040, Sopen12g018160, Sopen04g018830, Sopen02g007680, Sopen01g024400, Sopen09g018020, Sopen08g014810, Sopen04g012020,
Sopen02g023590, Sopen09g004180, Sopen05g003960, Sopen03g041680, Sopen00g010390, Sopen07g002210, Sopen05g020800, Sopen09g013900, Sopen03g018890, Sopen11g027560, Sopen01g052920, Sopen00g001770, Sopen12g032390, Sopen05g033200, Sopen06g027460, Sopen06g032460, Sopen09g031060, Sopen03g039350, Sopen06g008290, Sopen08g028780, Sopen10g017020, Sopen11g028030, Sopen04g032080, Sopen09g022370, Sopen08g008580,
Sopen07g016990, Sopen00g010680, Sopen00g002250, Sopen08g026460, Sopen02g037510, Sopen02g020880, Sopen06g030880, Sopen01g009060, Sopen10g012640, Sopen08g003790, Sopen05g028890, Sopen06g022390, Sopen11g025760, Sopen10g034480, Sopen04g015530, Sopen11g015400, Sopen07g009460, Sopen00g011960, Sopen00g012060, Sopen10g002330, Sopen12g012710, Sopen04g015920, Sopen00g011060, Sopen10g032290, Sopen03g023820,
Sopen01g002070, Sopen05g012080, Sopen10g027480, Sopen11g008100, Sopen09g034130, Sopen08g003580, Sopen12g014850, Sopen10g007180, Sopen11g027710, Sopen05g003810, Sopen03g028270, Sopen00g010340, Sopen01g040680, Sopen04g014590, Sopen04g031730, Sopen12g031440, Sopen09g007510, Sopen07g020560, Sopen09g016330, Sopen06g012770, Sopen05g029830, Sopen09g034840, Sopen01g007470, Sopen05g004030, Sopen01g022580,
Sopen00g014420, Sopen04g022280, Sopen03g040780, Sopen01g030440, Sopen06g008660, Sopen02g038000, Sopen02g022360, Sopen12g032530, Sopen12g022350, Sopen01g008290, Sopen02g028240, Sopen05g011240, Sopen02g008310, Sopen01g012760, Sopen01g051260, Sopen01g024580, Sopen00g014430, Sopen03g039840, Sopen07g022140, Sopen02g026990, Sopen00g013400, Sopen11g025560, Sopen10g033220, Sopen10g028910, Sopen02g031460,
Sopen11g021970, Sopen04g032910, Sopen10g033050, Sopen03g035030, Sopen12g033960, Sopen03g028180, Sopen08g008020, Sopen07g017920, Sopen04g035740, Sopen04g024460, Sopen03g029510, Sopen11g022340, Sopen10g013410, Sopen02g015840, Sopen03g038170, Sopen05g005710, Sopen10g007430, Sopen12g026560, Sopen00g010570, Sopen10g028950, Sopen04g010800, Sopen04g030150, Sopen04g019880, Sopen01g052520, Sopen01g005080,
Sopen04g008330, Sopen06g031040, Sopen07g027530, Sopen01g017610, Sopen00g010490, Sopen08g001230, Sopen06g005840, Sopen06g033040, Sopen12g015160, Sopen03g033460, Sopen10g020360, Sopen04g001280, Sopen10g032710, Sopen00g008600, Sopen06g033500, Sopen04g002950, Sopen09g026890, Sopen05g033230, Sopen02g002010, Sopen06g023940, Sopen06g010630, Sopen07g001830, Sopen03g014210, Sopen10g013870, Sopen11g027810,
Sopen09g010080, Sopen03g013190, Sopen09g008440, Sopen10g026000, Sopen11g028810, Sopen02g037700, Sopen05g022900, Sopen11g015390, Sopen05g025560, Sopen06g026210, Sopen01g012830, Sopen08g006640, Sopen10g034020, Sopen03g040440, Sopen02g005960, Sopen00g005520, Sopen04g016230, Sopen03g033070, Sopen09g019690, Sopen07g006670, Sopen05g005370, Sopen04g017910, Sopen10g006530, Sopen08g016130, Sopen00g011840,
Sopen09g015050, Sopen12g025300, Sopen08g012510, Sopen02g026960, Sopen06g035710, Sopen05g025100, Sopen03g013200, Sopen04g003650, Sopen00g002840, Sopen07g003150, Sopen07g003100, Sopen01g003210, Sopen09g015690, Sopen09g005130, Sopen05g018780, Sopen00g011100, Sopen07g002420, Sopen04g003710, Sopen03g024840, Sopen07g026500, Sopen09g028540, Sopen01g050650, Sopen08g020800, Sopen00g012020, Sopen11g009670,
Sopen08g010100, Sopen11g011990, Sopen00g010960, Sopen04g005810, Sopen09g004880, Sopen07g024970, Sopen04g019560, Sopen01g038590, Sopen00g013600, Sopen03g021180, Sopen00g010640, Sopen09g031650, Sopen03g030160, Sopen04g005430, Sopen10g030680, Sopen01g004170, Sopen11g024920, Sopen01g029980, Sopen05g027500, Sopen10g026300, Sopen09g015710, Sopen01g013760, Sopen11g006990, Sopen11g015140, Sopen04g003890,
Sopen08g022540, Sopen09g025930, Sopen03g012870, Sopen02g003730, Sopen06g015220, Sopen09g025220, Sopen04g005930, Sopen02g001070, Sopen08g007570, Sopen02g030250, Sopen01g004850, Sopen02g014840, Sopen09g018100, Sopen10g008520, Sopen01g001090, Sopen06g015050, Sopen12g014840, Sopen11g008910, Sopen05g025680, Sopen04g012130, Sopen07g006100, Sopen00g009750, Sopen08g029230, Sopen11g022320, Sopen02g016740,
Sopen12g009280, Sopen09g007540, Sopen01g002700, Sopen02g009130, Sopen03g032720, Sopen04g001640, Sopen07g015060, Sopen11g018770, Sopen12g034590, Sopen04g034080, Sopen00g008540, Sopen12g024730, Sopen07g032000, Sopen12g029600, Sopen02g008340, Sopen09g011250, Sopen00g010320, Sopen00g009530, Sopen05g020250, Sopen06g009700, Sopen12g025070, Sopen11g002290, Sopen02g003060, Sopen05g029870, Sopen02g009770,
Sopen12g003270, Sopen03g001300, Sopen07g002890, Sopen03g027590, Sopen03g009890, Sopen00g008890, Sopen10g014230, Sopen06g026640, Sopen08g011380, Sopen09g030650, Sopen10g028010, Sopen11g004380, Sopen03g040310, Sopen06g027050, Sopen06g015040, Sopen07g025190, Sopen00g005440, Sopen05g024320, Sopen06g017050, Sopen02g018950, Sopen02g036820, Sopen07g011560, Sopen09g004870, Sopen07g009610, Sopen10g001710,
Sopen10g009300, Sopen03g022510, Sopen02g021060, Sopen07g014650, Sopen07g010480, Sopen07g034260, Sopen03g040510, Sopen07g003110, Sopen05g033220, Sopen07g007610, Sopen03g030460, Sopen00g012690, Sopen02g028560, Sopen06g017040, Sopen00g010530, Sopen02g002390, Sopen00g010560, Sopen11g005520, Sopen08g016310, Sopen00g006980, Sopen01g034040, Sopen03g004400, Sopen03g001780, Sopen01g049820, Sopen12g033150,
Sopen05g022970, Sopen06g033920, Sopen00g012180, Sopen07g008450, Sopen01g034660, Sopen01g008100, Sopen01g003810, Sopen08g030490, Sopen02g014560, Sopen00g002500, Sopen12g012830, Sopen04g021190, Sopen02g009590, Sopen12g018840, Sopen06g035680, Sopen06g033240, Sopen10g033440, Sopen04g011860, Sopen10g031750, Sopen08g021060, Sopen06g012960, Sopen07g009360, Sopen08g002190, Sopen03g015780, Sopen07g019160,
Sopen12g014060, Sopen03g032590, Sopen03g041380, Sopen06g028570, Sopen05g003000, Sopen03g032080, Sopen09g032240, Sopen00g010600, Sopen02g036730, Sopen05g023630, Sopen10g025340, Sopen12g021270, Sopen03g037280, Sopen00g001460, Sopen05g022030, Sopen05g031300, Sopen02g010320, Sopen11g005610, Sopen05g004930, Sopen01g021100, Sopen02g024500, Sopen04g015510, Sopen01g008640, Sopen01g001490, Sopen03g037370,
Sopen00g010420, Sopen02g013750, Sopen09g004800, Sopen11g007300, Sopen10g027730, Sopen11g005030, Sopen07g015360, Sopen01g053840, Sopen01g015730, Sopen07g008070, Sopen05g005620, Sopen05g004420, Sopen06g020380, Sopen00g007420, Sopen08g023380, Sopen09g028920, Sopen02g013690, Sopen01g047030, Sopen04g011180, Sopen11g004850, Sopen11g013380, Sopen03g017700, Sopen02g014330, Sopen12g033320, Sopen09g006340,
Sopen09g010150, Sopen10g018600, Sopen10g031470, Sopen06g024440, Sopen12g019180, Sopen01g024700, Sopen07g007640, Sopen05g010370, Sopen06g005380, Sopen04g023020, Sopen07g012210, Sopen05g016220, Sopen11g015060, Sopen01g030880, Sopen06g021390, Sopen00g008850, Sopen04g016160, Sopen02g007260, Sopen12g004730, Sopen10g014680, Sopen00g012090, Sopen01g033370, Sopen03g022040, Sopen03g035570, Sopen01g026150,
Sopen09g020270, Sopen11g007720, Sopen03g013370, Sopen01g019190, Sopen04g018130, Sopen08g025110, Sopen10g001850, Sopen10g027520, Sopen08g020080, Sopen11g025430, Sopen04g023080, Sopen03g025420, Sopen01g001130, Sopen10g028270, Sopen11g013110, Sopen06g005590, Sopen12g030860, Sopen03g002840, Sopen01g050060, Sopen10g019360, Sopen01g035320, Sopen10g030980, Sopen09g020370, Sopen12g033620, Sopen09g019080,
Sopen00g002330, Sopen08g029600, Sopen11g005600, Sopen12g013940, Sopen00g009480, Sopen00g002460, Sopen04g028090, Sopen04g028720, Sopen08g017760, Sopen01g007050, Sopen11g005120, Sopen11g008050, Sopen04g024990, Sopen01g015420, Sopen08g021820, Sopen00g010920, Sopen07g003930, Sopen08g023390, Sopen09g022920, Sopen09g012950, Sopen02g009090, Sopen07g017460, Sopen04g016130, Sopen05g033060, Sopen07g006300,
Sopen08g022480, Sopen12g034960, Sopen01g039410, Sopen07g005440, Sopen02g013610, Sopen11g022500, Sopen11g026190, Sopen01g006230, Sopen05g020280, Sopen02g033380, Sopen00g008070, Sopen08g012280, Sopen12g013840, Sopen07g003390, Sopen00g008770, Sopen09g014430, Sopen04g027590, Sopen10g001470, Sopen04g031540, Sopen00g001680, Sopen12g012980, Sopen06g016490, Sopen11g001580, Sopen12g024800, Sopen06g003120,
Sopen12g033230, Sopen00g009110, Sopen12g008660, Sopen03g032290, Sopen01g032690, Sopen08g028730, Sopen00g004720, Sopen09g001950, Sopen03g029820, Sopen09g030950, Sopen00g011170, Sopen00g002140, Sopen11g017030, Sopen00g013150, Sopen04g024610, Sopen05g012920, Sopen05g005150, Sopen02g018250, Sopen08g002550, Sopen02g006150, Sopen08g025990, Sopen01g006890, Sopen02g024880, Sopen00g012280, Sopen00g010130,
Sopen07g013040, Sopen05g034930, Sopen00g002440, Sopen11g029480, Sopen11g003870, Sopen00g007130, Sopen09g036460, Sopen03g011860, Sopen02g016980, Sopen05g021090, Sopen01g026630, Sopen06g032050, Sopen01g036880, Sopen11g013580, Sopen08g013550, Sopen01g030540, Sopen01g050910, Sopen06g002950, Sopen09g006470, Sopen10g014780, Sopen03g041060, Sopen04g018000, Sopen05g017930, Sopen06g013380, Sopen04g015960,
Sopen02g013560, Sopen05g013300, Sopen01g053340, Sopen02g030650, Sopen11g026210, Sopen04g033460, Sopen02g010190, Sopen06g022980, Sopen05g004590, Sopen07g033690, Sopen08g001920, Sopen09g005190, Sopen04g015150, Sopen10g026440, Sopen11g010980, Sopen00g014400, Sopen12g010700, Sopen02g005970, Sopen08g013070, Sopen00g012530, Sopen03g013990, Sopen03g003110, Sopen12g032070, Sopen00g008650, Sopen01g021120,
Sopen02g036010, Sopen04g003160, Sopen12g014730, Sopen05g023850, Sopen04g014710, Sopen00g012990, Sopen01g025260, Sopen06g022080, Sopen04g020490, Sopen01g004420, Sopen05g022060, Sopen02g013930, Sopen02g034350, Sopen11g007770, Sopen04g013610, Sopen10g012920, Sopen02g032070, Sopen10g025450, Sopen02g004310, Sopen01g008570, Sopen03g027740, Sopen01g047790, Sopen05g009340, Sopen01g042040, Sopen01g012380,
Sopen05g001800, Sopen01g009540, Sopen07g018400, Sopen05g013690, Sopen09g009430, Sopen03g003270, Sopen00g002020, Sopen01g036040, Sopen03g017010, Sopen02g017920, Sopen02g036470, Sopen12g008810, Sopen00g012150, Sopen05g031500, Sopen02g036610, Sopen00g012320, Sopen11g028860, Sopen02g010180, Sopen02g035010, Sopen02g002370, Sopen02g033070, Sopen02g025340, Sopen00g003550, Sopen10g005620, Sopen02g004050,
Sopen01g048330, Sopen12g005400, Sopen02g009600, Sopen04g003770, Sopen00g002260, Sopen06g012190, Sopen09g011040, Sopen09g017300, Sopen07g032200, Sopen11g020310, Sopen00g004780, Sopen07g023630, Sopen03g021040, Sopen00g007610, Sopen01g028350, Sopen12g021900, Sopen10g017900, Sopen02g003680, Sopen05g005690, Sopen11g001860, Sopen10g016570, Sopen07g012430, Sopen08g012020, Sopen09g008190, Sopen05g019710,
Sopen08g003520, Sopen09g011740, Sopen10g024610, Sopen07g014200, Sopen02g025390, Sopen12g009440, Sopen03g035260, Sopen03g005590, Sopen09g015740, Sopen02g010740, Sopen07g034220, Sopen08g010820, Sopen01g020290, Sopen00g010690, Sopen02g028120, Sopen09g002190, Sopen08g025940, Sopen04g010250, Sopen02g035220, Sopen01g050520, Sopen01g041610, Sopen04g036320, Sopen10g020960, Sopen06g034160, Sopen03g029300,
Sopen03g032670, Sopen05g032700, Sopen07g012120, Sopen06g033790, Sopen03g004960, Sopen05g023680, Sopen08g023470, Sopen02g014140, Sopen03g020320, Sopen03g021930, Sopen03g023550, Sopen08g001280, Sopen01g016990, Sopen11g005140, Sopen07g019470, Sopen11g023960, Sopen04g029150, Sopen11g030480, Sopen11g020080, Sopen02g019140, Sopen11g030080, Sopen01g046900, Sopen01g029160, Sopen10g016800, Sopen11g008490,
Sopen03g027260, Sopen08g025610, Sopen01g028780
